Malonyl-CoA biosynthesis in Mesorhizobium australicum WSM2073

Class: Lipid metabolism. Proteins placed by automatic annotation (unreviewed entries).

Sub-pathway: malonyl-CoA from acetyl-CoA
Step 1 of 1: biotin carboxylase (EC 6.3.4.14). Genes: Mesau_04311 (L0KRK9)
  N(6)-biotinyl-L-lysyl-[protein] + hydrogencarbonate + ATP = N(6)-carboxybiotinyl-L-lysyl-[protein] + ADP + phosphate + H(+) [RHEA:13501]
Step 1 of 1: acetyl-CoA carboxytransferase (EC 2.1.3.15). Genes: accD (Mesau_00399, L0KEV0), accA (Mesau_01564, L0KG98)
  N(6)-carboxybiotinyl-L-lysyl-[protein] + acetyl-CoA = N(6)-biotinyl-L-lysyl-[protein] + malonyl-CoA [RHEA:54728]
